Organism: Homo sapiens
Evidence: text mining, prediction, high-throughput screens or automatic expansion of pathway diagrams; not curated as such by hand

Text-mined or predicted regulation:
1. Transcription factors without a cited paper, each regulates transcription of [this gene product]: CTCF, FOS, TFAP2C [PAZAR, DoRothEA confidence D]; ESR1 [ARACNe-GTEx, PAZAR, DoRothEA confidence D]; HNF4A [JASPAR, PAZAR, DoRothEA confidence C]

Target: AMT
Identifier: P48728
Protein name: Aminomethyltransferase, mitochondrial